MapMan bin: Protein translocation > nucleus > nuclear pore complex (NPC) > outer ring
Species: Solanum tuberosum
Database: MapMan bin assignment (Mercator4 v7, UniTato)
Identifier: 23.5.1.1
Parent bin: Protein translocation > nucleus > nuclear pore complex (NPC)
Child terms with annotated genes: Protein translocation > nucleus > nuclear pore complex (NPC) > outer ring > scaffold nucleoporin *(NUP160) (1); Protein translocation > nucleus > nuclear pore complex (NPC) > outer ring > scaffold nucleoporin *(NUP107) (1); Protein translocation > nucleus > nuclear pore complex (NPC) > outer ring > scaffold nucleoporin *(NUP133) (1); Protein translocation > nucleus > nuclear pore complex (NPC) > outer ring > scaffold nucleoporin *(NUP96/MOS3) (1); Protein translocation > nucleus > nuclear pore complex (NPC) > outer ring > scaffold nucleoporin *(NUP75/85) (1); Protein translocation > nucleus > nuclear pore complex (NPC) > outer ring > scaffold nucleoporin *(NUP43) (1); Protein translocation > nucleus > nuclear pore complex (NPC) > outer ring > scaffold nucleoporin *(SEH1) (1); Protein translocation > nucleus > nuclear pore complex (NPC) > outer ring > scaffold nucleoporin *(ALADIN) (1); Protein translocation > nucleus > nuclear pore complex (NPC) > outer ring > regulatory protein *(HOS) (1); Protein translocation > nucleus > nuclear pore complex (NPC) > outer ring > nucleoporin *(PNET1) (1)

Protein translocation > nucleus > nuclear pore complex (NPC) > outer ring > scaffold nucleoporin *(NUP160) (1):
Soltu.DM.01G041380

Protein translocation > nucleus > nuclear pore complex (NPC) > outer ring > scaffold nucleoporin *(NUP107) (1):
- Soltu.DM.12G008970

Protein translocation > nucleus > nuclear pore complex (NPC) > outer ring > scaffold nucleoporin *(NUP133) (1):
- Soltu.DM.07G015880

Protein translocation > nucleus > nuclear pore complex (NPC) > outer ring > scaffold nucleoporin *(NUP96/MOS3) (1):
- Soltu.DM.03G031300

Protein translocation > nucleus > nuclear pore complex (NPC) > outer ring > scaffold nucleoporin *(NUP75/85) (1):
Soltu.DM.08G014900

Protein translocation > nucleus > nuclear pore complex (NPC) > outer ring > scaffold nucleoporin *(NUP43) (1):
Soltu.DM.07G001150

Protein translocation > nucleus > nuclear pore complex (NPC) > outer ring > scaffold nucleoporin *(SEH1) (1):
- Soltu.DM.08G028840

Protein translocation > nucleus > nuclear pore complex (NPC) > outer ring > scaffold nucleoporin *(ALADIN) (1):
Soltu.DM.08G007240

Protein translocation > nucleus > nuclear pore complex (NPC) > outer ring > regulatory protein *(HOS) (1):
- Soltu.DM.08G024330

Protein translocation > nucleus > nuclear pore complex (NPC) > outer ring > nucleoporin *(PNET1) (1):
Soltu.DM.11G022550
